Organism: Rattus norvegicus (translated from human by orthology)
Evidence: text mining, prediction, high-throughput screens or automatic expansion of pathway diagrams; not curated as such by hand

Text-mined or predicted regulation:
- Transcription factors without a cited paper, each regulates transcription of [this gene product]: A0A8I5ZMQ8, Ets1, Fos, Gata3, Spi1, Tfap2c [PAZAR, DoRothEA confidence D]; Ehf [ARACNe-GTEx, ReMap, DoRothEA confidence C]; Foxa1 [ARACNe-GTEx, PAZAR, DoRothEA confidence D]

Target: Tmc5
Identifier: Q5M7W4
Protein name: Transmembrane channel-like protein 5